Peptidoglycan biosynthesis in Pseudomonas silesiensis
Subsystem of 1853130.6 (emmamglass/ProbioticsAndWomensHealth), a genome-scale metabolic model of Pseudomonas silesiensis. It holds 8 reactions and 10 genes.
The model file names no subsystems; reactions are grouped by the subsystem or pathway that their identifiers have in BiGG, VMH, KEGG or MetaCyc, so a group may be only a fragment of its pathway.
Gene identifiers with a prefix, such as sdj:NCTC13534_03031, appear to be sequence matches in KEGG and can belong to other species.

1. Undecaprenyl-diphosphate phosphohydrolase, EC 3.6.1.27
   Bactoprenyl diphosphate + H2O → Phosphate + 2 H+ + Undecaprenylphosphate  (cytosol)
   Genes: sdj:NCTC13534_03031 or psed:DM292_00360 or psil:PMA3_13265 or tmai:FVE67_06405

2. Udpmurac(Oyl-L-Ala-D-Gamma-Glu-L-Lys-D-Ala-D-Ala):Undecaprenyl-Phosphate Phospho-N-Acetylmuramoyl-Pentapeptide-Transferase, EC 2.7.8.13
   UDPMurAc(oyl-L-Ala-D-gamma-Glu-L-Lys-D-Ala-D-Ala) + Undecaprenylphosphate ⇌ MurAc(oyl-L-Ala-D-gamma-Glu-L-Lys-D-Ala-D-Ala)-diphospho- undecaprenol + UMP  (cytosol)
   Genes: psil:PMA3_04125

3. Udp-N-Acetylmuramoyl-L-Alanyl-Gamma-D-Glutamyl-Meso-2,6-Diaminopimeloyl-D-Alanyl-D-Alanine:Undecaprenyl-Phosphate Phospho-N-Acetylmuramoyl-Pentapeptide-Transferase, EC 2.7.8.13
   Undecaprenylphosphate + UDP-N-acetylmuramoyl-L-alanyl-D-glutamyl-6-carboxy-L-lysyl-D-alanyl- D-alanine ⇌ UMP + Undecaprenyl-diphospho-N-acetylmuramoyl-L-alanyl-D-glutamyl-meso-2-6-diaminopimeloyl-D-alanyl-D-alanine  (cytosol)
   Genes: psil:PMA3_04125

4. Udp-N-Acetyl-D-Glucosamine:Undecaprenyl-Diphospho-N-Acetylmuramoyl-L-Alanyl-Gamma-D-Glutamyl-Meso-2,6-Diaminopimeloyl-D-Alanyl-D-Alanine 4-Beta-N-Acetylglucosaminlytransferase, EC 2.4.1.227
   Undecaprenyl-diphospho-N-acetylmuramoyl-L-alanyl-D-glutamyl-meso-2-6-diaminopimeloyl-D-alanyl-D-alanine + UDP-N-acetylglucosamine ⇌ Undecaprenyl-diphospho-N-acetylmuramoyl--N-acetylglucosamine-L-ala-D-glu-meso-2-6-diaminopimeloyl-D-ala-D-ala + UDP  (cytosol)
   Genes: psil:PMA3_04140

5. Udp-N-Acetyl-D-Glucosamine:N-Acetyl-Alpha-D-Muramyl(Oyl-L-Ala-Gamma-D-Glu-L-Lys-D-Ala-D-Ala)-Diphosphoundecaprenol 4-Beta-N-Acetylglucosaminlytransferase, EC 2.4.1.227
   MurAc(oyl-L-Ala-D-gamma-Glu-L-Lys-D-Ala-D-Ala)-diphospho- undecaprenol + UDP-N-acetylglucosamine ⇌ Undecaprenyl-diphospho-N-acetylmuramoyl-(N-acetylglucosamine)-L-alanyl-gamma-D-glutamyl-L-lysyl-D-alanyl-D-alanine + UDP  (cytosol)
   Genes: psil:PMA3_04140

6. Udp-N-Acetylmuramoyl-L-Alanyl-D-Glutamyl-L-Lysine:Alanyl-D-Alanine Ligase (Adp-Forming), EC 6.3.2.10
   UDP-N-acetylmuramoyl-L-alanyl-D-glutamyl-L-lysine + ATP + Ala-Ala ⇌ UDP-N-acetylmuramoyl-L-alanyl-D-glutamyl-L-lysyl-D-alanyl-D-alanine + ADP + Phosphate + H+  (cytosol)
   Genes: net:Neut_0908 or psil:PMA3_04120 or hmo:HM1_1592 or halk:CUU95_12670

7. UDP-N-acetylmuramoyl-L-alanyl-D-glutamate:L-lysine ligase, EC 6.3.2.7
   ATP + L-Lysine + UDP-N-acetylmuramoyl-L-alanyl-D-glutamate → UDP-N-acetylmuramoyl-L-alanyl-gamma-D-glutamyl-L-lysine + ADP + Phosphate + H+  (cytosol)

8. UDP-N-acetylmuramoyl-L-alanyl-D-glutamyl-L-lysine:alanyl-D-alanine, EC 6.3.2.10
   ATP + Ala-Ala + UDP-N-acetylmuramoyl-L-alanyl-gamma-D-glutamyl-L-lysine → UDPMurAc(oyl-L-Ala-D-gamma-Glu-L-Lys-D-Ala-D-Ala) + ADP + Phosphate + H+  (cytosol)

Genes: sdj:NCTC13534_03031, psed:DM292_00360, psil:PMA3_13265, tmai:FVE67_06405, net:Neut_0908, psil:PMA3_04120, hmo:HM1_1592, halk:CUU95_12670, psil:PMA3_04140, psil:PMA3_04125